L-homocysteine biosynthesis in Haematobacter massiliensis

Class: Amino-acid biosynthesis. Proteins placed by automatic annotation (unreviewed entries).

Sub-pathway: L-homocysteine from S-adenosyl-L-homocysteine
Step 1 of 1: adenosylhomocysteinase (EC 3.13.2.1). Genes: ahcY (CN97_13560, A0A086Y8G7)
  S-adenosyl-L-homocysteine + H2O = L-homocysteine + adenosine [RHEA:21708]
